IMP biosynthesis via de novo pathway in Moritella yayanosii

Class: Purine metabolism. Proteins placed by automatic annotation (unreviewed entries).

Sub-pathway: IMP from 5-formamido-1-(5-phospho-D-ribosyl)imidazole-4-carboxamide
Step 1 of 1: IMP cyclohydrolase (EC 3.5.4.10); phosphoribosylaminoimidazolecarboxamide formyltransferase (EC 2.1.2.3). Genes: purH (MORIYA_2471, A0A330LPM6)
  IMP + H2O = 5-formamido-1-(5-phospho-D-ribosyl)imidazole-4-carboxamide [RHEA:18445]
  (6R)-10-formyltetrahydrofolate + 5-amino-1-(5-phospho-beta-D-ribosyl)imidazole-4-carboxamide = 5-formamido-1-(5-phospho-D-ribosyl)imidazole-4-carboxamide + (6S)-5,6,7,8-tetrahydrofolate [RHEA:22192]

Sub-pathway: N(1)-(5-phospho-D-ribosyl)glycinamide from 5-phospho-alpha-D-ribose 1-diphosphate
Step 1 of 2: amidophosphoribosyltransferase (EC 2.4.2.14). Genes: purF (MORIYA_0122, A0A330LIB1)
  5-phospho-beta-D-ribosylamine + L-glutamate + diphosphate = 5-phospho-alpha-D-ribose 1-diphosphate + L-glutamine + H2O [RHEA:14905]
Step 2 of 2: phosphoribosylamine--glycine ligase (EC 6.3.4.13). Genes: purD (MORIYA_2472, A0A330LT53)
  5-phospho-beta-D-ribosylamine + glycine + ATP = N(1)-(5-phospho-beta-D-ribosyl)glycinamide + ADP + phosphate + H(+) [RHEA:17453]

Sub-pathway: N(2)-formyl-N(1)-(5-phospho-D-ribosyl)glycinamide from N(1)-(5-phospho-D-ribosyl)glycinamide (10-formyl THF route)
Step 1 of 1: phosphoribosylglycinamide formyltransferase 1 (EC 2.1.2.2). Genes: purN (MORIYA_2230, A0A330LS87)
  N(1)-(5-phospho-beta-D-ribosyl)glycinamide + (6R)-10-formyltetrahydrofolate = N(2)-formyl-N(1)-(5-phospho-beta-D-ribosyl)glycinamide + (6S)-5,6,7,8-tetrahydrofolate + H(+) [RHEA:15053]

Sub-pathway: 5-amino-1-(5-phospho-D-ribosyl)imidazole from N(2)-formyl-N(1)-(5-phospho-D-ribosyl)glycinamide
Step 1 of 2: phosphoribosylformylglycinamidine synthase (EC 6.3.5.3). Genes: purL (MORIYA_2107, A0A330LWV7)
  N(2)-formyl-N(1)-(5-phospho-beta-D-ribosyl)glycinamide + L-glutamine + ATP + H2O = 2-formamido-N(1)-(5-O-phospho-beta-D-ribosyl)acetamidine + L-glutamate + ADP + phosphate + H(+) [RHEA:17129]
Step 2 of 2: phosphoribosylformylglycinamidine cyclo-ligase (EC 6.3.3.1). Genes: purM (MORIYA_2229, A0A330LNX9)
  2-formamido-N(1)-(5-O-phospho-beta-D-ribosyl)acetamidine + ATP = 5-amino-1-(5-phospho-beta-D-ribosyl)imidazole + ADP + phosphate + H(+) [RHEA:23032]

Sub-pathway: 5-amino-1-(5-phospho-D-ribosyl)imidazole-4-carboxylate from 5-amino-1-(5-phospho-D-ribosyl)imidazole (N5-CAIR route)
Step 2 of 2: 5-(carboxyamino)imidazole ribonucleotide mutase (EC 5.4.99.18). Genes: purE (MORIYA_2862, A0A330LYV2)
  5-carboxyamino-1-(5-phospho-D-ribosyl)imidazole + H(+) = 5-amino-1-(5-phospho-D-ribosyl)imidazole-4-carboxylate [RHEA:13193]

Sub-pathway: 5-amino-1-(5-phospho-D-ribosyl)imidazole-4-carboxamide from 5-amino-1-(5-phospho-D-ribosyl)imidazole-4-carboxylate
Step 1 of 2: phosphoribosylaminoimidazolesuccinocarboxamide synthase (EC 6.3.2.6). Genes: purC (MORIYA_0820, A0A330LN71)
  5-amino-1-(5-phospho-D-ribosyl)imidazole-4-carboxylate + L-aspartate + ATP = (2S)-2-[5-amino-1-(5-phospho-beta-D-ribosyl)imidazole-4-carboxamido]succinate + ADP + phosphate + 2 H(+) [RHEA:22628]
Step 2 of 2: adenylosuccinate lyase (EC 4.3.2.2). Genes: purB (MORIYA_4197, A0A330LV72)
  (2S)-2-[5-amino-1-(5-phospho-beta-D-ribosyl)imidazole-4-carboxamido]succinate = 5-amino-1-(5-phospho-beta-D-ribosyl)imidazole-4-carboxamide + fumarate [RHEA:23920]
  N(6)-(1,2-dicarboxyethyl)-AMP = fumarate + AMP [RHEA:16853]

Sub-pathway: formate from 10-formyl-5,6,7,8-tetrahydrofolate
Step 1 of 1: formyltetrahydrofolate deformylase (EC 3.5.1.10). Genes: purU (MORIYA_3927, A0A330LUE8)
  (6R)-10-formyltetrahydrofolate + H2O = (6S)-5,6,7,8-tetrahydrofolate + formate + H(+) [RHEA:19833]
